# Cellular respiration > oxidative phosphorylation > cytochrome c oxidase complex

Organism: Salvia bowleyana
Source: MapMan bin assignment (PLAZA 5.0)

Cellular respiration > oxidative phosphorylation > cytochrome c oxidase complex > core components (12):
SalBow1G2549, SalBow1G4147, SalBow1G7233, SalBow2G0712, SalBow2G0885, SalBow2G1366, SalBow2G2165, SalBow3G1594, SalBow3G4557, SalBow6G6007, SalBow6G6646, SalBow6G6749

Cellular respiration > oxidative phosphorylation > cytochrome c oxidase complex > accessory assembly components (12):
SalBow1G0779, SalBow1G4018, SalBow3G0732, SalBow3G2524, SalBow3G3518, SalBow4G1934, SalBow4G2149, SalBow6G3380, SalBow6G3458, SalBow6G4226, SalBow7G1179, SalBow8G0465

Identifier: 2.4.5
Parent bin: Cellular respiration > oxidative phosphorylation
Child terms with annotated genes: Cellular respiration > oxidative phosphorylation > cytochrome c oxidase complex > core components (12); Cellular respiration > oxidative phosphorylation > cytochrome c oxidase complex > accessory assembly components (12)
